# Cobalamin transport and metabolism - Flavobacterium ammonificans
KEGG pathway fao04980
Organism: Flavobacterium ammonificans (Prokaryotes > Bacteria > Bacteroidota > Flavobacterium)
Projected from a reference pathway through KEGG orthologs, so not all of it need apply to this organism.
Class: Organismal Systems > Digestive system

[Interactions and regulation (reference wiring, genes placed by orthology)]
* SHINM13_19740 [MMAB] activates Cob(II)alamin by binding.
* Cobamide coenzyme activates mutA/mutB.
* Cobamide coenzyme binds argK.
* argK binds mutA/mutB.

[Genes]
* SHINM13_19740: cobalamin adenosyltransferase [K00798; EC 2.5.1.17]
* argK (SHINM13_20730): ATPase/protein kinase [K07588; EC 3.6.5.-]
* mutA (SHINM13_00070): methylmalonyl-CoA mutase [K01847; EC 5.4.99.2]
* mutB (SHINM13_00080): methylmalonyl-CoA mutase [K01847; EC 5.4.99.2]
* SHINM13_09200: hypothetical protein [K00548; EC 2.1.1.13]
